Organism: Planctopirus limnophila DSM 3776, genome GCF_000092105.1 (Planctomycetota); 4 of 4 orthologous groups of one pathway present.

- ProB, Glutamate 5-kinase (COG0263; EC 2.7.2.11): PLIM_RS07985 (WP_013109802.1, 393 aa)
  L-glutamate + ATP = L-glutamyl 5-phosphate + ADP
- ProA, Gamma-glutamyl phosphate reductase (COG0014; EC 1.2.1.41): PLIM_RS12880 (WP_013110756.1, 418 aa)
  L-glutamate 5-semialdehyde + phosphate + NADP(+) = L-glutamyl 5-phosphate + NADPH + H(+)
- ProC, Pyrroline-5-carboxylate reductase (COG0345; EC 1.5.1.2): PLIM_RS14560 (WP_013111088.1, 279 aa)
  (1) L-proline + NAD(+) = (S)-1-pyrroline-5-carboxylate + NADH + 2 H(+). (2) L-proline + NADP(+) = (S)-1-pyrroline-5-carboxylate + NADPH + 2 H(+)
- OCDMu, Ornithine cyclodeaminase (COG2423; EC 4.3.1.12): PLIM_RS03830 (WP_013108998.1, 318 aa)
  L-ornithine = L-proline + NH4(+)

Pathway or system: Proline biosynthesis.
